DTDP-L-rhamnose biosynthesis in Peptacetobacter hiranonis DSM 13275

Class: Carbohydrate biosynthesis. Proteins placed by automatic annotation (unreviewed entries).

Other members. Genes: CLOHIR_01261 (B6FZF7)
